Sulfur metabolism - Kaistella antarctica
KEGG pathway cant00920
Organism: Kaistella antarctica (Prokaryotes > Bacteria > Bacteroidota > Kaistella)
Projected from a reference pathway through KEGG orthologs, so not all of it need apply to this organism.
Only part of this genome's gene assignments is listed here.
Class: Metabolism > Energy metabolism

[Cysteine biosynthesis, serine => cysteine (module M00021, complete in this genome)]
1. L-Serine => O-Acetyl-L-serine. L-Serine + Acetyl-CoA <=> O-Acetyl-L-serine + CoA (R00586, EC 2.3.1.30). Catalysed by serine O-acetyltransferase: cysE_2 (NCTC13489_01899), cysE_3 (NCTC13489_02731).
2. O-Acetyl-L-serine + Hydrogen sulfide => L-Cysteine. O-Acetyl-L-serine + Hydrogen sulfide <=> L-Cysteine + Acetate (R00897, EC 2.5.1.47). Catalysed by cysteine synthase: cysK (NCTC13489_02730).

[Further reactions]
  3'-Phosphoadenylyl sulfate => Adenylyl sulfate. 3'-Phosphoadenylyl sulfate + H2O <=> Adenylyl sulfate + Orthophosphate (R00508, EC 3.1.3.7). Catalysed by bifunctional oligoribonuclease and PAP phosphatase NrnA: nrnA (NCTC13489_02692).
  Thiosulfate => Sulfite. Thiosulfate + Cyanide ion <=> Sulfite + Thiocyanate (R01931, EC 2.8.1.1). Catalysed by thiosulfate/3-mercaptopyruvate sulfurtransferase: sseA (NCTC13489_01920); thiosulfate sulfurtransferase: pspE_1 (NCTC13489_00143), pspE_2 (NCTC13489_00886), pspE_3 (NCTC13489_02319), glpE (NCTC13489_02322).
  L-Homoserine => O-Succinyl-L-homoserine. Succinyl-CoA + L-Homoserine <=> CoA + O-Succinyl-L-homoserine (R01777, EC 2.3.1.46). Catalysed by homoserine O-acetyltransferase/O-succinyltransferase: metX (NCTC13489_01715).

[Modules complete in this genome]
  Cysteine biosynthesis, serine => cysteine (M00021)
